Organism: Candidatus Nitrosocaldus cavascurensis. Proteins placed by automatic annotation (unreviewed entries).

Other members. Genes: metK (NCAV_1647, A0A2K5AT35)

Pathway: S-adenosyl-L-methionine biosynthesis (amino-acid biosynthesis) in Candidatus Nitrosocaldus cavascurensis.
